# Vitamin digestion and absorption - Oryctolagus cuniculus (rabbit)
KEGG pathway ocu04977
Organism: Oryctolagus cuniculus (rabbit) (Eukaryotes > Animals > Mammals > Lagomorpha)
The steps and any description are KEGG's general ones. This genome's genes are matched to them by orthology.
Class: Organismal Systems > Digestive system

Vitamins are a diverse and chemically unrelated group of organic substances that share a common feature of being essential for normal health and well-being. They catalyze numerous biochemical reactions. Because humans and other mammals cannot synthesize these compounds (except for some synthesis of niacin), they must obtain them from exogenous sources via intestinal absorption. Vitamins are classified based on their solubility in water or fat. Most of the water-soluble vitamins are transported across the small intestinal membrane by carrier-mediated mechanisms, but vitamin B12, cobalamin, is transported by a receptor-mediated mechanism. Intestinal absorption of fat-soluble vitamins requires all of the processes needed for fat absorption. After digestion, these vitamins and the products of pancreatic hydrolysis of triglycerides (TG) are emulsified by bile salts to form mixed micelles which are taken up by intestinal enterocytes and incorporated into chylomicrons (CM). CM are then secreted into the lymphatic system, and finally moves into the plasma.

Interactions and regulation (reference wiring, genes placed by orthology)
Key: -> activation, -| inhibition, => induced expression, =| repressed expression, --- binding, -+- dissociation, ..> indirect effect, -/- lost interaction, ... state change.
Cyanocobalamin/Methylcobalamin/Cobamide coenzyme --- the complex of CBLIF + CUBN
CBLIF --- Cyanocobalamin/Methylcobalamin/Cobamide coenzyme
CBLIF -+- Cyanocobalamin/Methylcobalamin/Cobamide coenzyme
Cyanocobalamin/Methylcobalamin/Cobamide coenzyme --- MMACHC
TCN2 --- Cyanocobalamin/Methylcobalamin/Cobamide coenzyme
Retinol --- RBP2

Genes
APOB (100009101): apolipoprotein B [K14462]
PNLIP (100009157): pancreatic lipase [K14073; EC 3.1.1.3]
APOA1 (100009253): apolipoprotein A-I preproprotein [K08757]
PLB1 (100009309): phospholipase B1 [K14621; EC 3.1.1.4, 3.1.1.5]
SLC46A1 (100009317): proton-coupled folate transporter [K14613]
SLC5A6 (100009326): sodium-dependent multivitamin transporter [K14386]
SCARB1 (100009590): scavenger receptor class B member 1 [K13885]
APOA4 (100328797): apolipoprotein A-IV precursor [K08760]
SLC19A1 (100337953): solute carrier family 19 (folate transporter), member 1 [K14609]
100339265: pancreatic triacylglycerol lipase [K14073; EC 3.1.1.3]
100339512: pancreatic triacylglycerol lipase-like [K14073; EC 3.1.1.3]
AWAT2 (100340789): acyl-CoA wax alcohol acyltransferase 2 [K11156; EC 2.3.1.75, 2.3.1.76]
SLC19A3 (100341170): solute carrier family 19 (thiamine transporter), member 2/3 [K14610]
BTD (100341187): biotinidase [K01435; EC 3.5.1.12]
ABCD4 (100341975): ATP binding cassette subfamily [K05678; EC 7.6.2.8]
100342535: solute carrier family 23 (nucleobase transporter), member 1 [K14611]
SLC23A1 (100344136): solute carrier family 23 (nucleobase transporter), member 1 [K14611]
ABCC1 (100345841): ATP binding cassette subfamily [K05665; EC 7.6.2.3]
MMACHC (100347413): cyanocobalamin reductase / alkylcobalamin dealkylase [K14618; EC 1.16.1.6, 2.5.1.151]
CUBN (100347423): cubilin [K14616]
SLC19A2 (100347583): solute carrier family 19 (thiamine transporter), member 2/3 [K14610]
SLC52A3 (100348056): riboflavin transporter 2 [K14620]
RBP2 (100348334): retinol binding protein 2 [K14622]
LRAT (100354707): lecithin retinol acyltransferase (phosphatidylcholine--retinol O-acyltransferase) [K00678; EC 2.3.1.135]
CBLIF (100356172): cobalamin binding intrinsic factor [K14615]
FOLH1 (100358060): glutamate carboxypeptidase 2 [K14592; EC 3.4.17.21]
TCN2 (100358905): transcobalamin-2 [K14619]
LMBRD1 (103349790): LMBR1 domain-containing protein 1 [K14617]

Compounds on the reference map, across all species
NAD+; CoA; FAD; Pyridoxal phosphate; FMN; Thiamin diphosphate; Ascorbate; H+; Biotin; Nicotinamide; Fatty acid; Cholesterol; Cobamide coenzyme; Pyridoxal; Riboflavin; Retinal; Thiamine; Triacylglycerol; Retinol; Folate; Pyridoxamine; Pyridoxamine phosphate; 1-Acyl-sn-glycerol 3-phosphate; Menaquinone; Pantothenate; Sodium cation; Bile salt; 1-Acylglycerol; Phylloquinone; Retinyl ester; beta-Carotene; 2-Acylglycerol; alpha-Tocopherol; Cholesterol ester; Cyanocobalamin; Menadione; Vitamin D3; Biocytin; Methylcobalamin; Hydroxocobalamin; dl-alpha-Tocopherol nicotinate; alpha-Tocopherol acetate

Related pathways
Lysosome biogenesis; Endocytosis; Fat digestion and absorption; Bile secretion; Cobalamin transport and metabolism

References
Said HM and Mohammed ZM. Intestinal absorption of water-soluble vitamins: an update. Curr Opin Gastroenterol 22:140-6 (2006) doi:10.1097/01.mog.0000203870.22706.52
Basu TK and Donaldson D. Intestinal absorption in health and disease: micronutrients. Best Pract Res Clin Gastroenterol 17:957-79 (2003) doi:10.1016/S1521-6918(03)00084-2
Said HM. Recent advances in carrier-mediated intestinal absorption of water-soluble vitamins. Annu Rev Physiol 66:419-46 (2004) doi:10.1146/annurev.physiol.66.032102.144611
Reidling JC et al. Developmental maturation of intestinal and renal thiamin uptake: studies in wild-type and transgenic mice carrying human THTR-1 and 2 promoters. J Cell Physiol 206:371-7 (2006) doi:10.1002/jcp.20492
Fujimura M et al. Functional characteristics of the human ortholog of riboflavin transporter 2 and riboflavin-responsive expression of its rat ortholog in the small intestine indicate its involvement in riboflavin absorption. J Nutr 140:1722-7 (2010) doi:10.3945/jn.110.128330
Said HM. Cell and molecular aspects of human intestinal biotin absorption. J Nutr 139:158-62 (2009) doi:10.3945/jn.108.092023
Green R. Ins and outs of cellular cobalamin transport. Blood 115:1476-7 (2010) doi:10.1182/blood-2009-12-254037
Kosa M et al. Vitamin B12 (Cobalamin): Its Fate from Ingestion to Metabolism with Particular Emphasis on Diagnostic Approaches of Acquired Neonatal/Infantile Deficiency  Detected by Newborn Screening. Metabolites 12:metabo12111104 (2022) doi:10.3390/metabo12111104
Zhao R et al. Membrane transporters and folate homeostasis: intestinal absorption and transport into systemic compartments and tissues. Expert Rev Mol Med 11:e4 (2009) doi:10.1017/S1462399409000969
Hediger MA. New view at C. Nat Med 8:445-6 (2002) doi:10.1038/nm0502-445
Harrison EH and Hussain MM. Mechanisms involved in the intestinal digestion and absorption of dietary vitamin A. J Nutr 131:1405-8 (2001) doi:10.1093/jn/131.5.1405
Blomhoff R and Blomhoff HK. Overview of retinoid metabolism and function. J Neurobiol 66:606-30 (2006) doi:10.1002/neu.20242
Lemaire-Ewing S et al. Vitamin E transport, membrane incorporation and cell metabolism: Is alpha-tocopherol in lipid rafts an oar in the lifeboat? Mol Nutr Food Res 54:631-40 (2010) doi:10.1002/mnfr.200900445
Shearer MJ and Newman P. Metabolism and cell biology of vitamin K. Thromb Haemost 100:530-47 (2008) doi:10.1160/TH08-03-0147
